A KEGG organism pathway
Organism: Staphylococcus agnetis (Prokaryotes > Bacteria > Bacilli > Staphylococcus)
Genes are placed on KEGG's reference pathway by orthology. The organism may not use every step.

Interactions and regulation (reference wiring, genes placed by orthology):
  Key: -> activation, -| inhibition, => induced expression, =| repressed expression, --- binding, -+- dissociation, ..> indirect effect, -/- lost interaction, ... state change.
  Orthophosphate is linked to EP23_04240 [phoR] (relation type not given)
  EP23_04240 [phoR] -> EP23_04245 [phoB1] (phosphorylation)
  EP23_04245 [phoB1] => EP23_08500 [ALP]/EP23_08505 [ALP]
  Potassium cation -> EP23_09780 [kdpD]
  EP23_09780 [kdpD] -> EP23_09775 [kdpE] (phosphorylation)
  EP23_09775 [kdpE] => kdpA; kdpB; kdpC
  EP23_05595 [vraS] -> EP23_05590 [vraR] (phosphorylation)
  Oxygen is linked to EP23_03310 [resE] (relation type not given)
  EP23_03310 [resE] -> EP23_03315 [resD] (phosphorylation)
  EP23_03315 [resD] => EP23_01685 [COX15]
  walK -> EP23_09905 [vicR] (phosphorylation)
  Oxygen is linked to EP23_07645 [nreB] (relation type not given)
  EP23_07645 [nreB] -> EP23_07640 [nreC] (phosphorylation)
  EP23_07640 [nreC] => EP23_07635 [narT]; EP23_07645 [nreB]; EP23_07640 [nreC]; EP23_07670 [narG]; narH; narI
  Bacitracin is linked to EP23_09250 [braE] (relation type not given)
  EP23_09545 [yxdK] -> EP23_09540 [yxdJ] (phosphorylation)
  EP23_09540 [yxdJ] => EP23_09550 [yxdL]; EP23_09555 [yxdM]
  EP23_05995 [agrC] -> EP23_06000 [agrA] (phosphorylation)
  EP23_09250 [braE] -> EP23_09260 [braS]
  EP23_09260 [braS] -> EP23_09265 [braR] (phosphorylation)
  EP23_09265 [braR] => EP23_09250 [braE]

Genes:
  EP23_04280: NAD-dependent malic enzyme [K00027; EC 1.1.1.38]
  EP23_07670: nitrate reductase subunit alpha [K00370; EC 1.7.5.1, 1.7.99.-]
  narH (EP23_07665): nitrate reductase subunit beta [K00371; EC 1.7.5.1, 1.7.99.-]
  narI (EP23_07655): respiratory nitrate reductase subunit gamma [K00374; EC 1.7.5.1, 1.7.99.-]
  EP23_01530: cytochrome ubiquinol oxidase subunit I [K00425; EC 7.1.1.7]
  EP23_01535: cytochrome d ubiquinol oxidase subunit II [K00426; EC 7.1.1.7]
  EP23_11380: thiolase family protein [K00626; EC 2.3.1.9]
  EP23_08500: alkaline phosphatase [K01077; EC 3.1.3.1]
  EP23_08505: alkaline phosphatase [K01077; EC 3.1.3.1]
  kdpA (EP23_09785): potassium-transporting ATPase potassium-binding subunit [K01546]
  kdpB (EP23_09790): potassium-transporting ATPase subunit KdpB [K01547; EC 7.2.2.6]
  kdpC (EP23_09795): potassium-transporting ATPase KdpC subunit [K01548]
  wecB (EP23_06345): UDP-N-acetylglucosamine 2-epimerase (non-hydrolyzing) [K01791; EC 5.1.3.14]
  glnA (EP23_02595): type I glutamate--ammonia ligase [K01915; EC 6.3.1.2]
  EP23_08875: glutamine synthetase [K01915; EC 6.3.1.2]
  EP23_03615: phosphate transport system substrate-binding protein [K02040]
  EP23_01685: heme A synthase [K02259; EC 1.17.99.9]
  dnaA (EP23_10070): chromosomal replication initiator protein [K02313]
  EP23_01340: nucleotide sugar dehydrogenase [K02472; EC 1.1.1.336]
  dltA (EP23_00365): D-alanine--poly(phosphoribitol) ligase subunit DltA [K03367; EC 6.1.1.13]
  dltB (EP23_00370): membrane protein involved in D-alanine export [K03739]
  dltD (EP23_00380): D-alanine transfer protein [K03740]
  EP23_00760: PDZ domain-containing protein [K04771; EC 3.4.21.107]
  EP23_04415: PDZ domain-containing protein [K04771; EC 3.4.21.107]
  EP23_04240: GHKL domain-containing protein [K07636; EC 2.7.13.3]
  EP23_09780: sensor histidine kinase KdpD [K07646; EC 2.7.13.3]
  EP23_03310: HAMP domain-containing protein [K07651; EC 2.7.13.3]
  walK (EP23_09900): cell wall metabolism sensor histidine kinase WalK [K07652; EC 2.7.13.3]
  EP23_04245: two-component system, OmpR family, alkaline phosphatase synthesis response regulator PhoP [K07658]
  EP23_09775: two-component system, OmpR family, KDP operon response regulator KdpE [K07667]
  EP23_09905: two-component system, OmpR family, response regulator VicR [K07668]
  EP23_05595: sensor histidine kinase [K07681; EC 2.7.13.3]
  EP23_07645: sensor histidine kinase [K07683; EC 2.7.13.3]
  EP23_02630: two-component system, NarL family, response regulator DesR [K07693]
  EP23_05590: two-component system, NarL family, vancomycin resistance associated response regulator VraR [K07694]
  EP23_07640: two-component system, NarL family, response regulator NreC [K07696]
  EP23_05995: GHKL domain-containing protein [K07706; EC 2.7.13.3]
  EP23_06000: two-component system, LytTR family, response regulator AgrA [K07707]
  EP23_03315: two-component system, OmpR family, response regulator ResD [K07775]
  uhpT (EP23_08735): MFS transporter, OPA family, hexose phosphate transport protein UhpT [K07784]
  EP23_05990: accessory gene regulator B [K07813]
  EP23_07505: hemin transport system permease protein [K09813]
  EP23_07500: hemin transport system ATP-binding protein [K09814; EC 7.6.2.-]
  EP23_07635: MFS transporter, NNP family, putative nitrate transporter [K10850]
  EP23_05600: lia operon protein LiaF [K11622]
  EP23_09545: sensor histidine kinase [K11633; EC 2.7.13.3]
  EP23_09540: two-component system, OmpR family, response regulator YxdJ [K11634]
  EP23_09550: putative ABC transport system ATP-binding protein [K11635]
  EP23_09555: putative ABC transport system permease protein [K11636]
  dltC (EP23_00375): D-alanine--poly(phosphoribitol) ligase subunit 2 [K14188; EC 6.1.1.13]
  mprF (EP23_02840): bifunctional lysylphosphatidylglycerol flippase/synthetase MprF [K14205; EC 2.3.2.3]
  EP23_03010: HAMP domain-containing histidine kinase [K18940; EC 2.7.13.3]
  EP23_10295: HAMP domain-containing histidine kinase [K18940; EC 2.7.13.3]
  EP23_09260: sensor histidine kinase [K19081; EC 2.7.13.3]
  EP23_09265: two-component system, OmpR family, response regulator protein BraR/BceR [K19082]
  EP23_09250: bacitracin transport system permease protein [K19084]
  EP23_05570: low molecular weight phosphotyrosine protein phosphatase [K25307; EC 3.1.3.48]

The pathway described above: Two-component system - Staphylococcus agnetis
KEGG pathway sagq02020
Class: Environmental Information Processing > Signal transduction
